D-ribose degradation in Kribbella amoyensis

Class: Carbohydrate metabolism. Proteins placed by automatic annotation (unreviewed entries).

Sub-pathway: D-ribose 5-phosphate from beta-D-ribopyranose
Step 2 of 2: ribokinase (EC 2.7.1.15). Genes: rbsK (FB561_6924, A0A561B2F5)
  D-ribose + ATP = D-ribose 5-phosphate + ADP + H(+) [RHEA:13697]

Not placed at a step:
Member: deoxyribokinase (EC 2.7.1.229). Genes: deoK (FB561_7181, A0A561B345)
  2-deoxy-D-ribose + ATP = 2-deoxy-D-ribose 5-phosphate + ADP + H(+) [RHEA:30871]
